Organism: Jiangella alba. Proteins placed by automatic annotation (unreviewed entries).

Sub-pathway: dimethylallyl diphosphate from (2E)-4-hydroxy-3-methylbutenyl diphosphate
Step 1 of 1: 4-hydroxy-3-methylbut-2-enyl diphosphate reductase (EC 1.17.7.4). Genes: ispH (SAMN04488561_5945, A0A1H5PVB3)
  dimethylallyl diphosphate + 2 oxidized [2Fe-2S]-[ferredoxin] + H2O = (2E)-4-hydroxy-3-methylbut-2-enyl diphosphate + 2 reduced [2Fe-2S]-[ferredoxin] + 2 H(+) [RHEA:24825]
  isopentenyl diphosphate + 2 oxidized [2Fe-2S]-[ferredoxin] + H2O = (2E)-4-hydroxy-3-methylbut-2-enyl diphosphate + 2 reduced [2Fe-2S]-[ferredoxin] + 2 H(+) [RHEA:24488]

Sub-pathway: dimethylallyl diphosphate from isopentenyl diphosphate
Step 1 of 1: isopentenyl-diphosphate Delta-isomerase (EC 5.3.3.2). Genes: idi (SAMN04488561_4024, A0A1H5PBG9)
  isopentenyl diphosphate = dimethylallyl diphosphate [RHEA:23284]

Pathway: dimethylallyl diphosphate biosynthesis (isoprenoid biosynthesis) in Jiangella alba.
